A KEGG organism pathway
Organism: Erwinia sp. E602 (Prokaryotes > Bacteria > Enterobacteria > Erwinia)
Genes are placed on KEGG's reference pathway by orthology. The organism may not use every step.

Reaction sequence 1:
(1) 5-Phospho-alpha-D-ribose 1-diphosphate <=> 1-(5-Phospho-D-ribosyl)-ATP. 1-(5-Phospho-D-ribosyl)-ATP + Diphosphate <=> ATP + 5-Phospho-alpha-D-ribose 1-diphosphate (R01071, EC 2.4.2.17). Catalysed by ATP phosphoribosyltransferase: hisG (GKQ23_09185).
(2) 1-(5-Phospho-D-ribosyl)-ATP => Phosphoribosyl-AMP. 1-(5-Phospho-D-ribosyl)-ATP + H2O <=> Phosphoribosyl-AMP + Diphosphate (R04035, EC 3.6.1.31). Catalysed by phosphoribosyl-AMP cyclohydrolase / phosphoribosyl-ATP pyrophosphohydrolase: GKQ23_09150.
(3) Phosphoribosyl-AMP => 5-(5-Phospho-D-ribosylaminoformimino)-1-(5-phosphoribosyl)-imidazole-4-carboxamide. Phosphoribosyl-AMP + H2O <=> 5-(5-Phospho-D-ribosylaminoformimino)-1-(5-phosphoribosyl)-imidazole-4-carboxamide (R04037, EC 3.5.4.19). Catalysed by phosphoribosyl-AMP cyclohydrolase / phosphoribosyl-ATP pyrophosphohydrolase: GKQ23_09150.
(4) 5-(5-Phospho-D-ribosylaminoformimino)-1-(5-phosphoribosyl)-imidazole-4-carboxamide <=> N-(5'-Phospho-D-1'-ribulosylformimino)-5-amino-1-(5''-phospho-D-ribosyl)-4-imidazolecarboxamide (R04640, EC 5.3.1.16). Catalysed by phosphoribosylformimino-5-aminoimidazole carboxamide ribotide isomerase: hisA (GKQ23_09160).
(5) N-(5'-Phospho-D-1'-ribulosylformimino)-5-amino-1-(5''-phospho-D-ribosyl)-4-imidazolecarboxamide => D-erythro-1-(Imidazol-4-yl)glycerol 3-phosphate. N-(5'-Phospho-D-1'-ribulosylformimino)-5-amino-1-(5''-phospho-D-ribosyl)-4-imidazolecarboxamide + L-Glutamine <=> D-erythro-1-(Imidazol-4-yl)glycerol 3-phosphate + 1-(5'-Phosphoribosyl)-5-amino-4-imidazolecarboxamide + L-Glutamate (R04558, EC 4.3.2.10). Catalysed by imidazole glycerol-phosphate synthase subunit HisF: hisF (GKQ23_09155); imidazole glycerol-phosphate synthase subunit HisH: hisH (GKQ23_09165).
(6) D-erythro-1-(Imidazol-4-yl)glycerol 3-phosphate => 3-(Imidazol-4-yl)-2-oxopropyl phosphate. D-erythro-1-(Imidazol-4-yl)glycerol 3-phosphate <=> 3-(Imidazol-4-yl)-2-oxopropyl phosphate + H2O (R03457, EC 4.2.1.19). Catalysed by imidazoleglycerol-phosphate dehydratase / histidinol-phosphatase: hisB (GKQ23_09170).
(7) 3-(Imidazol-4-yl)-2-oxopropyl phosphate <=> L-Histidinol phosphate. L-Histidinol phosphate + 2-Oxoglutarate <=> 3-(Imidazol-4-yl)-2-oxopropyl phosphate + L-Glutamate (R03243, EC 2.6.1.9). Catalysed by histidinol-phosphate aminotransferase: hisC (GKQ23_09175).
(8) L-Histidinol phosphate => L-Histidinol. L-Histidinol phosphate + H2O <=> L-Histidinol + Orthophosphate (R03013, EC 3.1.3.15). Catalysed by imidazoleglycerol-phosphate dehydratase / histidinol-phosphatase: hisB.
(9) L-Histidinol => L-Histidinal. L-Histidinol + NAD+ <=> L-Histidinal + NADH + H+ (R03012, EC 1.1.1.23). Catalysed by histidinol dehydrogenase: hisD (GKQ23_09180).
(10) L-Histidinal => L-Histidine. L-Histidinal + H2O + NAD+ <=> L-Histidine + NADH + H+ (R01163, EC 1.1.1.23). Catalysed by histidinol dehydrogenase: hisD.

Reaction sequence 2:
(1) L-Histidine => Urocanate. L-Histidine <=> Urocanate + Ammonia (R01168, EC 4.3.1.3). Catalysed by histidine ammonia-lyase: GKQ23_01115, hutH (GKQ23_16720).
(2) Urocanate => 4-Imidazolone-5-propanoate. 4-Imidazolone-5-propanoate <=> Urocanate + H2O (R02914, EC 4.2.1.49). Catalysed by urocanate hydratase: GKQ23_16725.
(3) 4-Imidazolone-5-propanoate => N-Formimino-L-glutamate. 4-Imidazolone-5-propanoate + H2O <=> N-Formimino-L-glutamate (R02288, EC 3.5.2.7). Catalysed by imidazolonepropionase: GKQ23_16700.
(4) N-Formimino-L-glutamate => N-Formyl-L-glutamate. N-Formimino-L-glutamate + H2O <=> N-Formyl-L-glutamate + Ammonia (R02286, EC 3.5.3.13). Catalysed by formimidoylglutamate deiminase: GKQ23_16705.
(5) N-Formyl-L-glutamate => L-Glutamate. N-Formyl-L-glutamate + H2O <=> Formate + L-Glutamate (R00525, EC 3.5.1.68). Catalysed by N-formylglutamate deformylase: hutG (GKQ23_16695).

Further reactions:
* Imidazole-4-acetaldehyde => Imidazole-4-acetate. Imidazole-4-acetaldehyde + NAD+ + H2O <=> Imidazole-4-acetate + NADH + H+ (R04065, EC 1.2.1.3). Catalysed by aldehyde dehydrogenase (NAD+): GKQ23_09775.

The pathway described above: Histidine metabolism - Erwinia sp. E602
KEGG pathway erwe00340
Class: Metabolism > Amino acid metabolism

Modules complete in this genome:
* Histidine biosynthesis, PRPP => histidine (M00026)
* Histidine degradation, histidine => N-formiminoglutamate => glutamate (M00045)
